Leuconostoc lactis DMLL10
=========================

Carbohydrate-active enzymes of this genome, by CAZy family (locus or protein name [GenBank protein]).
Taxonomy ID: 1246
Lineage: cellular organisms; Bacteria; Bacillati; Bacillota; Bacilli; Lactobacillales; Lactobacillaceae; Leuconostoc
Glycoside Hydrolases (GH) in 22 proteins; GlycosylTransferases (GT) in 27 proteins; Polysaccharide Lyases (PL) in 1 proteins; Carbohydrate Esterases (CE) in 1 proteins; Carbohydrate-Binding Modules (CBM) in 7 proteins

GH1
  PH197_00430 [WKY79338.1]
  PH197_00455 [WKY79342.1]
  PH197_03945 [WKY79977.1]
GH2
  PH197_06280 [WKY78865.1]
GH13
  PH197_03175 [WKY79835.1]
  PH197_06005 (GtfA) [WKY78811.1]
  PH197_06845 [WKY80058.1]
  PH197_04025 [WKY79993.1]
  PH197_03170 [WKY79834.1]
GH25
  PH197_07090 [WKY79014.1]
  PH197_07285 [WKY79049.1]
  PH197_04280 [WKY78485.1]
GH32
  PH197_05385 [WKY78691.1]
GH36
  PH197_06300 [WKY78869.1]
GH43+CBM91
  PH197_00275 [WKY79310.1]
GH65
  PH197_03140 [WKY79829.1]
GH70
  PH197_00480 [WKY79346.1]
GH73
  PH197_01250 [WKY79478.1]
  PH197_02200 [WKY79651.1]
GT2
  PH197_05785 [WKY78770.1]
  PH197_05470 [WKY78708.1]
  PH197_04330 [WKY78495.1]
  PH197_04295 [WKY78488.1]
  PH197_05005 [WKY78617.1]
  PH197_04290 [WKY78487.1]
  PH197_04905 (fragment) [WKY78600.1]
  PH197_05805 [WKY78774.1]
  PH197_04910 (fragment) [WKY78601.1]
GT4
  PH197_05815 [WKY78775.1]
  PH197_05010 [WKY78618.1]
  PH197_05015 [WKY78619.1]
  PH197_08365 [WKY79233.1]
  PH197_01735 [WKY79567.1]
  PH197_05780 [WKY78769.1]
  PH197_01740 [WKY79568.1]
  PH197_08030 [WKY79170.1]
  PH197_05810 [WKY80053.1]
  PH197_04975 [WKY78611.1]
GT8
  PH197_01135 [WKY79456.1]
GT28
  PH197_02515 (MurG) [WKY79713.1]
GT51
  PH197_04715 [WKY78566.1]
  PH197_02835 [WKY79772.1]
GT111
  PH197_05480 [WKY78710.1]
GT113
  PH197_01570 [WKY79538.1]
GT119
  PH197_02265 [WKY79664.1]
  PH197_00890 [WKY79419.1]
PL1
  PH197_04350 [WKY78498.1]
CE9
  PH197_06680 (NagA) [WKY78943.1]
CBM34+GH13
  PH197_03180 [WKY79836.1]
CBM50
  PH197_01050 [WKY79440.1]
  PH197_02810 [WKY79767.1]
CBM50+CBM50
  PH197_01060 [WKY79442.1]
CBM50+CBM50+CBM50+GH73
  PH197_03925 [WKY79974.1]
CBM50+GHnc
  PH197_08070 [WKY79177.1]